Starch and sucrose metabolism - Arcobacter roscoffensis
KEGG pathway aros00500
Organism: Arcobacter roscoffensis (Prokaryotes > Bacteria > Campylobacterota > Arcobacter)
Projected from a reference pathway through KEGG orthologs, so not all of it need apply to this organism.
Class: Metabolism > Carbohydrate metabolism

## Reactions
  D-Glucose 1-phosphate => UDP-glucose. UTP + D-Glucose 1-phosphate <=> Diphosphate + UDP-glucose (R00289, EC 2.7.7.9). Catalysed by UTP--glucose-1-phosphate uridylyltransferase: galU (NJU99_04330).
  D-Glucose 1-phosphate <=> D-Glucose 6-phosphate (R08639, EC 5.4.2.2). Catalysed by phosphomannomutase / phosphoglucomutase: NJU99_00175, NJU99_04325.
  D-Glucose 6-phosphate <=> D-Fructose 6-phosphate (R00771, EC 5.3.1.9). Catalysed by glucose-6-phosphate isomerase: NJU99_04345.
